Pathway: Lipoic acid metabolism - Myroides albus
KEGG pathway mals00785
Organism: Myroides albus (Prokaryotes > Bacteria > Bacteroidota > Myroides)
Projected from a reference pathway through KEGG orthologs, so not all of it need apply to this organism.
Class: Metabolism > Metabolism of cofactors and vitamins

[Pyruvate oxidation, pyruvate => acetyl-CoA (module M00307, complete in this genome)]
(1) Pyruvate + Thiamin diphosphate => 2-(alpha-Hydroxyethyl)thiamine diphosphate. Pyruvate + Thiamin diphosphate <=> 2-(alpha-Hydroxyethyl)thiamine diphosphate + CO2 (R00014, EC 1.2.4.1). Catalysed by pyruvate dehydrogenase E1 component subunit alpha: pdhA (NWE55_05170); pyruvate dehydrogenase E1 component subunit beta: NWE55_10190.
(2) 2-(alpha-Hydroxyethyl)thiamine diphosphate + Enzyme N6-(lipoyl)lysine <=> [Dihydrolipoyllysine-residue acetyltransferase] S-acetyldihydrolipoyllysine + Thiamin diphosphate (R03270, EC 1.2.4.1). Catalysed by pyruvate dehydrogenase E1 component subunit alpha: pdhA; pyruvate dehydrogenase E1 component subunit beta: NWE55_10190.
(3) [Dihydrolipoyllysine-residue acetyltransferase] S-acetyldihydrolipoyllysine => Acetyl-CoA + Enzyme N6-(dihydrolipoyl)lysine. Acetyl-CoA + Enzyme N6-(dihydrolipoyl)lysine <=> CoA + [Dihydrolipoyllysine-residue acetyltransferase] S-acetyldihydrolipoyllysine (R02569, EC 2.3.1.12). Catalysed by pyruvate dehydrogenase E2 component (dihydrolipoyllysine-residue acetyltransferase): NWE55_05165.
- Alternative to steps 1-3: Pyruvate => Acetyl-CoA. Pyruvate + CoA + NAD+ <=> Acetyl-CoA + CO2 + NADH + H+ (R00209, EC 1.2.1.104). Catalysed by pyruvate dehydrogenase E1 component subunit alpha: pdhA; pyruvate dehydrogenase E1 component subunit beta: NWE55_10190; dihydrolipoyl dehydrogenase: lpdA (NWE55_10800), lpdA (NWE55_15695); pyruvate dehydrogenase E2 component (dihydrolipoyllysine-residue acetyltransferase): NWE55_05165.
(4) Enzyme N6-(dihydrolipoyl)lysine <=> Enzyme N6-(lipoyl)lysine. Enzyme N6-(dihydrolipoyl)lysine + NAD+ <=> Enzyme N6-(lipoyl)lysine + NADH + H+ (R07618, EC 1.8.1.4). Catalysed by dihydrolipoyl dehydrogenase: lpdA.

[Lipoic acid biosynthesis, plants and bacteria, octanoyl-ACP => dihydrolipoyl-E2/H (module M00881, complete in this genome)]
(1) Octanoyl-[acp] => [Lipoyl-carrier protein E2]-N6-octanoyl-L-lysine. Octanoyl-[acp] + Lipoyl-carrier protein E2 <=> [Lipoyl-carrier protein E2]-N6-octanoyl-L-lysine + Acyl-carrier protein (R12427, EC 2.3.1.181). Catalysed by lipoyl(octanoyl) transferase: lipB (NWE55_05635).
(2) [Lipoyl-carrier protein E2]-N6-octanoyl-L-lysine => Enzyme N6-(dihydrolipoyl)lysine. [Lipoyl-carrier protein E2]-N6-octanoyl-L-lysine + [Fe-S] cluster scaffold protein carrying a [4Fe-4S]2+ cluster + 2 S-Adenosyl-L-methionine + 2 Reduced [2Fe-2S] ferredoxin + 8 H+ <=> Enzyme N6-(dihydrolipoyl)lysine + [Fe-S] cluster scaffold protein + 2 Hydrogen sulfide + 4 Fe2+ + 2 L-Methionine + 2 5'-Deoxyadenosine + 2 Oxidized [2Fe-2S] ferredoxin (R12423, EC 2.8.1.8). Catalysed by lipoyl synthase: lipA (NWE55_11575).
(3) From the substrate of step 1: Octanoyl-[acp] => [Glycine cleavage system H]-N6-octanoyl-L-lysine. Octanoyl-[acp] + Glycine cleavage system H <=> [Glycine cleavage system H]-N6-octanoyl-L-lysine + Acyl-carrier protein (R12428, EC 2.3.1.181). Catalysed by lipoyl(octanoyl) transferase: lipB.
(4) [Glycine cleavage system H]-N6-octanoyl-L-lysine => Dihydrolipoylprotein. [Glycine cleavage system H]-N6-octanoyl-L-lysine + [Fe-S] cluster scaffold protein carrying a [4Fe-4S]2+ cluster + 2 S-Adenosyl-L-methionine + 2 Reduced [2Fe-2S] ferredoxin + 8 H+ <=> Dihydrolipoylprotein + [Fe-S] cluster scaffold protein + 2 Hydrogen sulfide + 4 Fe2+ + 2 L-Methionine + 2 5'-Deoxyadenosine + 2 Oxidized [2Fe-2S] ferredoxin (R12424, EC 2.8.1.8). Catalysed by lipoyl synthase: lipA.

[Glycine cleavage system (module M00621, complete in this genome)]
(1) Glycine + Lipoylprotein <=> [Protein]-S8-aminomethyldihydrolipoyllysine + CO2 (R03425, EC 1.4.4.2). Catalysed by glycine cleavage system P protein (glycine dehydrogenase): gcvP (NWE55_05070).
(2) [Protein]-S8-aminomethyldihydrolipoyllysine + Tetrahydrofolate <=> Dihydrolipoylprotein + 5,10-Methylenetetrahydrofolate + Ammonia (R04125, EC 2.1.2.10). Catalysed by glycine cleavage system T protein (aminomethyltransferase): gcvT (NWE55_12425).
(3) Dihydrolipoylprotein <=> Lipoylprotein. Dihydrolipoylprotein + NAD+ <=> Lipoylprotein + NADH + H+ (R03815, EC 1.8.1.4). Catalysed by dihydrolipoyl dehydrogenase: lpdA.
(4) From the substrate of step 2: Glycine + Tetrahydrofolate => Ammonia + 5,10-Methylenetetrahydrofolate. Glycine + Tetrahydrofolate + NAD+ <=> 5,10-Methylenetetrahydrofolate + Ammonia + CO2 + NADH + H+ (R01221, EC 1.4.1.27). Catalysed by glycine cleavage system P protein (glycine dehydrogenase): gcvP; dihydrolipoyl dehydrogenase: lpdA; glycine cleavage system T protein (aminomethyltransferase): gcvT; glycine cleavage system H protein: gcvH (NWE55_09705).

[Further reactions]
- 2-Oxoglutarate + Thiamin diphosphate => 3-Carboxy-1-hydroxypropyl-ThPP. 2-Oxoglutarate + Thiamin diphosphate <=> 3-Carboxy-1-hydroxypropyl-ThPP + CO2 (R00621, EC 1.2.4.2). Catalysed by 2-oxoglutarate dehydrogenase E1 component: NWE55_09435.
- 3-Carboxy-1-hydroxypropyl-ThPP + Enzyme N6-(lipoyl)lysine <=> [Dihydrolipoyllysine-residue succinyltransferase] S-succinyldihydrolipoyllysine + Thiamin diphosphate (R03316, EC 1.2.4.2). Catalysed by 2-oxoglutarate dehydrogenase E1 component: NWE55_09435.
- Links Thiamin diphosphate + 3-Methyl-2-oxobutanoic acid and 2-Methyl-1-hydroxypropyl-ThPP. 3-Methyl-2-oxobutanoic acid + Thiamin diphosphate <=> 2-Methyl-1-hydroxypropyl-ThPP + CO2 (R07599, EC 1.2.4.4). Catalysed by 2-oxoisovalerate dehydrogenase E1 component: NWE55_14005.
- Links 2-Methyl-1-hydroxypropyl-ThPP + Enzyme N6-(lipoyl)lysine and Thiamin diphosphate + [Dihydrolipoyllysine-residue (2-methylpropanoyl)transferase] S-(2-methylpropanoyl)dihydrolipoyllysine. 2-Methyl-1-hydroxypropyl-ThPP + Enzyme N6-(lipoyl)lysine <=> [Dihydrolipoyllysine-residue (2-methylpropanoyl)transferase] S-(2-methylpropanoyl)dihydrolipoyllysine + Thiamin diphosphate (R07600, EC 1.2.4.4). Catalysed by 2-oxoisovalerate dehydrogenase E1 component: NWE55_14005.
- Links Thiamin diphosphate + 4-Methyl-2-oxopentanoate and 3-Methyl-1-hydroxybutyl-ThPP. 4-Methyl-2-oxopentanoate + Thiamin diphosphate <=> 3-Methyl-1-hydroxybutyl-ThPP + CO2 (R07601, EC 1.2.4.4). Catalysed by 2-oxoisovalerate dehydrogenase E1 component: NWE55_14005.
- Links 3-Methyl-1-hydroxybutyl-ThPP + Enzyme N6-(lipoyl)lysine and Thiamin diphosphate + [Dihydrolipoyllysine-residue (2-methylpropanoyl)transferase] S-(3-methylbutanoyl)dihydrolipoyllysine. 3-Methyl-1-hydroxybutyl-ThPP + Enzyme N6-(lipoyl)lysine <=> [Dihydrolipoyllysine-residue (2-methylpropanoyl)transferase] S-(3-methylbutanoyl)dihydrolipoyllysine + Thiamin diphosphate (R07602, EC 1.2.4.4). Catalysed by 2-oxoisovalerate dehydrogenase E1 component: NWE55_14005.
- Links Thiamin diphosphate + (S)-3-Methyl-2-oxopentanoic acid and 2-Methyl-1-hydroxybutyl-ThPP. (S)-3-Methyl-2-oxopentanoic acid + Thiamin diphosphate <=> 2-Methyl-1-hydroxybutyl-ThPP + CO2 (R07603, EC 1.2.4.4). Catalysed by 2-oxoisovalerate dehydrogenase E1 component: NWE55_14005.
- Links 2-Methyl-1-hydroxybutyl-ThPP + Enzyme N6-(lipoyl)lysine and Thiamin diphosphate + [Dihydrolipoyllysine-residue (2-methylpropanoyl)transferase] S-(2-methylbutanoyl)dihydrolipoyllysine. 2-Methyl-1-hydroxybutyl-ThPP + Enzyme N6-(lipoyl)lysine <=> [Dihydrolipoyllysine-residue (2-methylpropanoyl)transferase] S-(2-methylbutanoyl)dihydrolipoyllysine + Thiamin diphosphate (R07604, EC 1.2.4.4). Catalysed by 2-oxoisovalerate dehydrogenase E1 component: NWE55_14005.
- [Dihydrolipoyllysine-residue succinyltransferase] S-glutaryldihydrolipoyllysine => Enzyme N6-(dihydrolipoyl)lysine + Glutaryl-CoA. Glutaryl-CoA + Enzyme N6-(dihydrolipoyl)lysine <=> CoA + [Dihydrolipoyllysine-residue succinyltransferase] S-glutaryldihydrolipoyllysine (R02571, EC 2.3.1.61). Catalysed by 2-oxoglutarate dehydrogenase E2 component (dihydrolipoamide succinyltransferase): NWE55_04385, odhB (NWE55_09440).
- [Dihydrolipoyllysine-residue succinyltransferase] S-succinyldihydrolipoyllysine => Succinyl-CoA + Enzyme N6-(dihydrolipoyl)lysine. Succinyl-CoA + Enzyme N6-(dihydrolipoyl)lysine <=> CoA + [Dihydrolipoyllysine-residue succinyltransferase] S-succinyldihydrolipoyllysine (R02570, EC 2.3.1.61). Catalysed by 2-oxoglutarate dehydrogenase E2 component (dihydrolipoamide succinyltransferase): NWE55_04385, odhB.

[Modules complete in this genome]
- Glycine cleavage system (M00621)
- Pyruvate oxidation, pyruvate => acetyl-CoA (M00307)
- Lipoic acid biosynthesis, plants and bacteria, octanoyl-ACP => dihydrolipoyl-E2/H (M00881)
